# Streptomycin biosynthesis - Squalius cephalus (European chub)
KEGG pathway scep00521
Organism: Squalius cephalus (European chub)
Derived from the reference map by orthology, which does not show that the pathway is active here.
Only part of this genome's gene assignments is listed here.
Class: Metabolism > Biosynthesis of other secondary metabolites

Streptomycin is an aminocyclitol-aminoglycoside antibiotic produced by Streptomyces griseus. Streptomycin consists of aminocyclitol (streptidine), 6-deoxyhexose (streptose), and N-methyl-L-glucosamine moieties, which are formed by independent biosynthetic pathways. All of the moieties are derived from D-glucose. The streptidine moiety is synthesized via myo-inositol, which is then oxidized at C-1 and transaminated to give scyllo-inosamine. After phosphorylation, the compound is transamidinated by arginine. The same procedure is repeated at the C-3 position. The streptose moiety is made from D-glucose via a dTDP-glucose pathway. The exact biosynthetic route for the N-methyl-L-glucosamine moiety is unknown, though the biosynthetic gene cluster have been proposed.

## Reactions
* D-Glucose 1-phosphate <=> D-Glucose 6-phosphate (R08639, EC 5.4.2.2). Catalysed by phosphoglucomutase: LOC307160860 (307160860), pgm1 (307165873).
* 1D-myo-Inositol 3-phosphate => myo-Inositol. 1D-myo-Inositol 3-phosphate + H2O <=> myo-Inositol + Orthophosphate (R01187, EC 3.1.3.25). Catalysed by myo-inositol-1(or 4)-monophosphatase: impa2 (307153187), impa1 (307161582).
* D-Glucose => D-Glucose 6-phosphate. ATP + D-Glucose <=> ADP + D-Glucose 6-phosphate (R00299, EC 2.7.1.1). Catalysed by hexokinase: hkdc1 (307148839), hk1 (307148841), hk2 (307158965).
